L-leucine biosynthesis in Halothiobacillus diazotrophicus

Class: Amino-acid biosynthesis. Proteins placed by automatic annotation (unreviewed entries).

Sub-pathway: L-leucine from 3-methyl-2-oxobutanoate
Step 1 of 4: 2-isopropylmalate synthase (EC 2.3.3.13). Genes: leuA (A9404_05425, A0A191ZGB2), leuA (A9404_08390, A0A191ZHQ3)
  3-methyl-2-oxobutanoate + acetyl-CoA + H2O = (2S)-2-isopropylmalate + CoA + H(+) [RHEA:21524]
Step 2 of 4: 3-isopropylmalate dehydratase (EC 4.2.1.33). Genes: leuC (A9404_02955, A0A191ZF21), leuD (A9404_02960, A0A191ZF38)
  (2R,3S)-3-isopropylmalate = (2S)-2-isopropylmalate [RHEA:32287]
Step 3 of 4: 3-isopropylmalate dehydrogenase (EC 1.1.1.85). Genes: leuB (A9404_02970, A0A191ZK71)
  (2R,3S)-3-isopropylmalate + NAD(+) = 4-methyl-2-oxopentanoate + CO2 + NADH [RHEA:32271]
Step 4 of 4: branched-chain-amino-acid transaminase (EC 2.6.1.42). Genes: ilvE (A9404_09870, A0A191ZIF3)
  L-leucine + 2-oxoglutarate = 4-methyl-2-oxopentanoate + L-glutamate [RHEA:18321]
  L-valine + 2-oxoglutarate = 3-methyl-2-oxobutanoate + L-glutamate [RHEA:24813]
  L-isoleucine + 2-oxoglutarate = (S)-3-methyl-2-oxopentanoate + L-glutamate [RHEA:24801]
